Organism: Iodobacter fluviatilis. Proteins placed by automatic annotation (unreviewed entries).

Sub-pathway: L-glutamate and succinate from L-arginine
Step 2 of 5: N-succinylarginine dihydrolase (EC 3.5.3.23). Genes: astB (C1H71_19315, A0A7G3GFE4)
  N(2)-succinyl-L-arginine + 2 H2O + 2 H(+) = N(2)-succinyl-L-ornithine + 2 NH4(+) + CO2 [RHEA:19533]
Step 4 of 5: succinylglutamate-semialdehyde dehydrogenase (EC 1.2.1.71). Genes: astD (C1H71_14230, A0A7G3GDR7), astD (C1H71_19320, A0A7G3GDS2)
  N-succinyl-L-glutamate 5-semialdehyde + NAD(+) + H2O = N-succinyl-L-glutamate + NADH + 2 H(+) [RHEA:10812]
Step 5 of 5: succinylglutamate desuccinylase (EC 3.5.1.96). Genes: astE (C1H71_03270, A0A7G3G686), astE (C1H71_19310, A0A7G3GEA3)
  N-succinyl-L-glutamate + H2O = L-glutamate + succinate [RHEA:15169]

Pathway: L-arginine degradation via AST pathway (amino-acid degradation) in Iodobacter fluviatilis.
